One subsystem of EMBL GEMs Oceanicola litoreus DSM 29440, a genome-scale metabolic model of Oceanicola litoreus DSM 29440: 4 reactions and 1 gene.
The model file names no subsystems; reactions are grouped by the subsystem or pathway that their identifiers have in BiGG, VMH, KEGG or MetaCyc, so a group may be only a fragment of its pathway.

reaction | equation | compartment | EC | gene rule | PMID
D-galactarte transport via proton symport, reversible | D-Galactarate [extracellular space] + H+ [extracellular space] <=> D-Galactarate [cytosol] + H+ [cytosol] | several | - | - | -
D-glucarate transport via proton symport, reversible | D-Glucarate [extracellular space] + H+ [extracellular space] <=> D-Glucarate [cytosol] + H+ [cytosol] | several | - | - | -
3-hydroxycinnamic acid transport via proton symport, reversible | 3-hydroxycinnamic acid [extracellular space] + H+ [extracellular space] <=> 3-hydroxycinnamic acid [cytosol] + H+ [cytosol] | several | - | WP_074257928.1 | -
3-(3-hydroxyphenyl)propionate transport via proton symport, reversible | 3-(3-hydroxy-phenyl)propionate [extracellular space] + H+ [extracellular space] <=> 3-(3-hydroxy-phenyl)propionate [cytosol] + H+ [cytosol] | several | - | WP_074257928.1 | -

Subsystem: Putative Transporters